Organism: Photobacterium swingsii. Proteins placed by automatic annotation (unreviewed entries).

Sub-pathway: D-glyceraldehyde 3-phosphate and glycerone phosphate from D-glucose
Step 2 of 4: glucose-6-phosphate isomerase (EC 5.3.1.9). Genes: pgi (C9I94_23925, A0A0J8V6J3)
  alpha-D-glucose 6-phosphate = beta-D-fructose 6-phosphate [RHEA:11816]
Step 3 of 4: 6-phosphofructokinase (EC 2.7.1.11). Genes: pfkA (C9I94_13975, A0A0J8VBT2)
  beta-D-fructose 6-phosphate + ATP = beta-D-fructose 1,6-bisphosphate + ADP + H(+) [RHEA:16109]
Step 4 of 4: fructose-bisphosphate aldolase (EC 4.1.2.13). Genes: C9I94_21570 (A0A0J8V6P6)
  beta-D-fructose 1,6-bisphosphate = D-glyceraldehyde 3-phosphate + dihydroxyacetone phosphate [RHEA:14729]

Sub-pathway: D-glyceraldehyde 3-phosphate from glycerone phosphate
Step 1 of 1: triose-phosphate isomerase (EC 5.3.1.1). Genes: tpiA (C9I94_13980, A0A0J8VAR6)
  D-glyceraldehyde 3-phosphate = dihydroxyacetone phosphate [RHEA:18585]

Sub-pathway: pyruvate from D-glyceraldehyde 3-phosphate
Step 2 of 5: phosphoglycerate kinase (EC 2.7.2.3). Genes: pgk (C9I94_21575, A0A2T3NZK6)
  (2R)-3-phosphoglycerate + ATP = (2R)-3-phospho-glyceroyl phosphate + ADP [RHEA:14801]
Step 3 of 5: phosphoglycerate mutase (2,3-diphosphoglycerate-dependent) (EC 5.4.2.11); phosphoglycerate mutase (2,3-diphosphoglycerate-independent) (EC 5.4.2.12). Genes: gpmI (C9I94_13930, A0A0J8VDC4)
  (2R)-2-phosphoglycerate = (2R)-3-phosphoglycerate [RHEA:15901]
Step 4 of 5: phosphopyruvate hydratase (EC 4.2.1.11). Genes: eno (C9I94_21360, A0A0J8XU47)
  (2R)-2-phosphoglycerate = phosphoenolpyruvate + H2O [RHEA:10164]
Step 5 of 5: pyruvate kinase (EC 2.7.1.40). Genes: pyk (C9I94_02680, A0A0J8VFA6), C9I94_20145 (A0A0J8XX48)
  pyruvate + ATP = phosphoenolpyruvate + ADP + H(+) [RHEA:18157]

Pathway: glycolysis (carbohydrate degradation) in Photobacterium swingsii.
